10090 (GEMsforTrophicLevels): Heme degradation
Organism: Mus musculus
3 reactions and 5 genes.

1. Heme Oxygenase 1 (HOXG), EC 1.14.99.3
   5 H+ + heme + 3 NADPH + 3 O2 → biliverdin + CO + Fe2+ + 3 H2O + 3 NADP+  (cytosol)
   Genes: Hmox2 or Hmox1
   Evidence: PMID 16356137

2. Bilirubin Di-Glucuronide Production (BIDGLCURr)
   bilirubin-monoglucuronoside + UDP-glucuronate → bilirubin-bisglucuronoside + UDP  (endoplasmic reticulum)
   Genes: Ugt1a8 or Ugt1a10 or Ugt1a9
   Evidence: PMID 6806320, 19880533

3. UDP-Glucuronosyltransferase 1-10 Precursor, Cytosol (UGT1A10c)
   bilirubin + UDP-glucuronate ⇌ bilirubin-monoglucuronoside + UDP  (cytosol)
   Evidence: PMID 21749716

Genes: Hmox2, Hmox1, Ugt1a8, Ugt1a10, Ugt1a9